Valine, leucine and isoleucine degradation in Mariniradius saccharolyticus AK6
Subsystem of EMBL GEMs Mariniradius saccharolyticus AK6, a genome-scale metabolic model of Mariniradius saccharolyticus AK6. It holds 4 reactions and 2 genes.
The model file names no subsystems; reactions are grouped by the subsystem or pathway that their identifiers have in BiGG, VMH, KEGG or MetaCyc, so a group may be only a fragment of its pathway.

1. 3-hydroxyacyl-CoA dehydratase (3-hydroxyisobutyryl-CoA) (mitochondria) (ECOAH12), EC 4.2.1.17
   H2O + 2-Methylprop-2-enoyl-CoA → (S)-3-Hydroxyisobutyryl-CoA  (cytosol)

2. 2 Methylprop 2 enoyl CoA  2 Methylbut 2 enoyl CoA (ECOAH9ir), EC 4.2.1.17
   H2O + Trans-2-Methylbut-2-enoyl-CoA ⇌ (S)-3-Hydroxy-2-methylbutyryl-CoA  (cytosol)

3. 3 hydroxyacyl CoA dehydrogenase  2 Methylacetoacetyl CoA (HACD9), EC 1.1.1.35
   NAD+ + (S)-3-Hydroxy-2-methylbutyryl-CoA ⇌ H+ + NADH + 2-Methyl-3-acetoacetyl-CoA  (cytosol)
   Genes: WP_008628301.1

4. 2-Methylacetyl-CoA thiolase (MACCOAT), EC 2.3.1.9
   CoA + 2-Methyl-3-acetoacetyl-CoA → Acetyl-CoA + Propanoyl-CoA  (cytosol)
   Genes: WP_008628310.1